Organism: Prasinoderma coloniale
Source: MapMan bin assignment (PLAZA 5.0)

Genes assigned to this bin (1):
- PRCOL_00003131

MapMan bin: Protein homeostasis > protein quality control > ribosome-associated chaperone activities > NAC chaperone heterodimer > subunit beta
Identifier: 19.1.2.1.2
Parent bin: Protein homeostasis > protein quality control > ribosome-associated chaperone activities > NAC chaperone heterodimer
